Biosynthesis of various siderophores - Brevibacterium casei
KEGG pathway bcau00975
Organism: Brevibacterium casei (Prokaryotes > Bacteria > Actinomycetota > Brevibacterium)
Projected from a reference pathway through KEGG orthologs, so not all of it need apply to this organism.
Only part of this genome's gene assignments is listed here.
Class: Metabolism > Biosynthesis of other secondary metabolites

[Reactions]
* Links L-Aspartate 4-semialdehyde and L-2,4-Diaminobutanoate. L-Glutamate + L-Aspartate 4-semialdehyde <=> 2-Oxoglutarate + L-2,4-Diaminobutanoate (R06977, EC 2.6.1.76). Catalysed by diaminobutyrate-2-oxoglutarate transaminase: ectB (I6G59_05660).
